# RNA biosynthesis > transcriptional regulation > bZIP  transcription factor superfamily > TGA transcription factor activity > transcription factor (TGA)

Organism: Oryza sativa ssp. japonica
Source: MapMan bin assignment (PLAZA 5.0)

Genes assigned to this bin (17):
- Os10g0566200
- LOC4341530 (transcription factor TGAL8-like)
- LOC4344349 (transcription factor TGA2.1-like)
- LOC4338933 (transcription factor TGAL5-like)
- TGAL4 (transcription factor TGAL4-like)
- LOC107276263 (transcription factor TGAL1-like)
- LOC4325063 (transcription factor LG2-like)
- LOC4328605 (transcription factor TGAL9-like)
- LOC9271290 (transcription factor TGAL10-like)
- LOC4340708 (transcription factor TGAL3-like)
- LOC9266109 (transcription factor TGAL1-like)
- LOC4347436 (transcription factor TGA2)
- LOC4326907 (transcription factor TGA2.3-like)
- LOC4346610 (transcription factor TGAL7-like)
- Os01g0882200
- LOC4351527 (transcription factor TGAL11-like)
- TGA2.2 (transcription factor TGA2.2-like)

Identifier: 15.5.4.4.1
Parent bin: RNA biosynthesis > transcriptional regulation > bZIP  transcription factor superfamily > TGA transcription factor activity
